Histidine biosynthesis in Defluviicoccus vanus Ben 114

Genome GCF_014672695.1 (Alphaproteobacteria); 9 of 11 orthologous groups present.

- PrsA, Phosphoribosylpyrophosphate synthetase (COG0462; EC 2.7.6.1): HQ394_RS05785 (WP_190262481.1, 310 aa)
- HisI2, Phosphoribosyl-ATP pyrophosphohydrolase (COG0140; EC 3.6.1.31): HQ394_RS08570 (WP_190262881.1, 119 aa)
- HisI1, Phosphoribosyl-AMP cyclohydrolase (COG0139; EC 3.5.4.19): HQ394_RS07605 (WP_263053777.1, 123 aa)
- HisA, Phosphoribosylformimino-5-aminoimidazole carboxamide ribonucleotide (ProFAR) isomerase (COG0106; EC 5.3.1.16): HQ394_RS02875 (WP_190261943.1, 242 aa)
- HisF, Imidazole glycerol-phosphate, synthase subunit (COG0107; EC 4.3.2.10): HQ394_RS08575 (WP_190262882.1, 256 aa)
- HisH, Imidazole glycerol-phosphate synthase, glutamine amidotransferase subunit (COG0118; EC 4.3.2.10): HQ394_RS02880 (WP_190261944.1, 214 aa)
- HisB2, Imidazole glycerol-phosphate dehydratase (COG0131; EC 4.2.1.19): HQ394_RS02895 (WP_190261947.1, 200 aa)
- HisB1/GmhB, Histidinol phosphatase, HAD superfamily (COG0241; EC 3.1.3.15): HQ394_RS01640 (WP_190263430.1, 181 aa)
- HisD, Histidinol dehydrogenase (COG0141; EC 1.1.1.23): HQ394_RS01670 (WP_223292004.1, 431 aa)
Not found in this genome: HisG (COG0040), HIS2 (COG1387)
